Protein export - Aspergillus nidulans
KEGG pathway ani03060
Organism: Aspergillus nidulans (Eukaryotes > Fungi > Ascomycetes > Eurotiomycetes)
Genes are placed on KEGG's reference pathway by orthology. The organism may not use every step.
Class: Genetic Information Processing > Folding, sorting and degradation

Genes:
ANIA_08229: membrane insertase OXA1 [K03217]
ANIA_08246: signal recognition protein srpA [K03106; EC 3.6.5.4]
ANIA_07721: translocon subunit SEC61 [K10956]
ANIA_04589: translocon subunit SSS1 [K07342]
ANIA_06269: hypothetical protein [K12275]
ANIA_00834: protein-transporting protein SEC63 [K09540]
ANIA_02062: Hsp70 family chaperone bipA [K09490; EC 5.6.1.10]
ANIA_04580: hypothetical protein [K03104]
ANIA_02014: signal recognition particle subunit SRP72 [K03108]
ANIA_04043: signal recognition particle subunit SRP68 [K03107]
ANIA_00643: hypothetical protein [K03105]
ANIA_06627: Signal recognition particle receptor subunit alpha [K13431]
ANIA_05819: Signal recognition particle receptor subunit beta [K12272]
ANIA_02909: guanine nucleotide exchange factor GET3 [K01551; EC 7.3.2.7, 7.3.-.-]
ANIA_06515: hypothetical protein [K23387]
ANIA_08072: hypothetical protein [K23388]
ANIA_01282: hypothetical protein [K16365]
ANIA_04342: protein get1 [K22384]
ANIA_05625: hypothetical protein [K22386]
ANIA_08040: hypothetical protein [K27165]
ANIA_10354: hypothetical protein [K13280; EC 3.4.21.89]
ANIA_06841: hypothetical protein [K09647; EC 3.4.21.-]
ANIA_03149: hypothetical protein [K09648; EC 3.4.21.-]
